Pyrimidine salvage in Methyloradius palustris Zm11

Genome GCF_019703875.1 (Betaproteobacteria); 4 of 11 orthologous groups present.

- SsnA, Cytosine deaminase (COG0402; EC 3.5.4.1): ZMTM_RS07715 (WP_225906987.1, 450 aa)
- PyrR, Uracil phosphoribosyltransferase (COG2065; EC 2.4.2.9): ZMTM_RS10460 (WP_221765687.1, 165 aa)
- NrdB, Ribonucleotide reductase beta subunit (COG0208; EC 1.17.4.1): ZMTM_RS04090 (WP_221765049.1, 375 aa)
- NrdA, Ribonucleotide reductase alpha subunit (COG0209; EC 1.17.4.1): ZMTM_RS04095 (WP_221765050.1, 937 aa), ZMTM_RS12685 (WP_221764191.1, 716 aa)
Not found in this genome: Cdd (COG0295), Upp (COG0035), Udk (COG0572), DeoA (COG0213), Tdk (COG1435), Udp (COG2820), URH1 (COG1957)
